# Quorum sensing - Paenacidovorax monticola
KEGG pathway amon02024
Organism: Paenacidovorax monticola (Prokaryotes > Bacteria > Betaproteobacteria > Paenacidovorax)
Genes are placed on KEGG's reference pathway by orthology. The organism may not use every step.
Class: Cellular Processes > Cellular community - prokaryotes

Genes:
- hfq (H9L24_07850): RNA chaperone Hfq [K03666]
- H9L24_12960: aminodeoxychorismate/anthranilate synthase component II [K01658; EC 4.1.3.27]
- H9L24_11980: 3-deoxy-7-phosphoheptulonate synthase [K01626; EC 2.5.1.54]
- H9L24_15635: 3-deoxy-7-phosphoheptulonate synthase [K01626; EC 2.5.1.54]
- flhD (H9L24_21455): flagellar transcriptional regulator FlhD [K02403]
- flhC (H9L24_21450): flagellar transcriptional regulator FlhC [K02402]
- kdpE (H9L24_03685): two-component system response regulator KdpE [K07667]
- H9L24_00870: extracellular solute-binding protein [K02055]
- H9L24_10465: ABC transporter substrate-binding protein [K02055]
- H9L24_10470: ABC transporter permease subunit [K02053]
- H9L24_10475: ABC transporter permease subunit [K02053]
- H9L24_00875: ABC transporter permease [K02054]
- H9L24_00865: ABC transporter ATP-binding protein [K02052]
- H9L24_00315: substrate-binding domain-containing protein [K01999]
- H9L24_00635: ABC transporter substrate-binding protein [K01999]
- H9L24_03220: ABC transporter substrate-binding protein [K01999]
- H9L24_03320: branched-chain amino acid ABC transporter substrate-binding protein [K01999]
- H9L24_03950: branched-chain amino acid ABC transporter substrate-binding protein [K01999]
- H9L24_04080: ABC transporter substrate-binding protein [K01999]
- H9L24_06525: branched-chain amino acid ABC transporter substrate-binding protein [K01999]
- H9L24_08295: ABC transporter substrate-binding protein [K01999]
- H9L24_09025: ABC transporter substrate-binding protein [K01999]
- H9L24_10165: branched-chain amino acid ABC transporter substrate-binding protein [K01999]
- H9L24_12495: ABC transporter substrate-binding protein [K01999]
- H9L24_13420: ABC transporter substrate-binding protein [K01999]
- H9L24_14555: ABC transporter substrate-binding protein [K01999]
- H9L24_15505: ABC transporter substrate-binding protein [K01999]
- H9L24_16135: ABC transporter substrate-binding protein [K01999]
- H9L24_17410: ABC transporter substrate-binding protein [K01999]
- H9L24_18645: ABC transporter substrate-binding protein [K01999]
- H9L24_21965: branched-chain amino acid ABC transporter substrate-binding protein [K01999]
- H9L24_00335: branched-chain amino acid ABC transporter permease [K01997]
- H9L24_00640: branched-chain amino acid ABC transporter permease [K01997]
- H9L24_03210: branched-chain amino acid ABC transporter permease [K01997]
- H9L24_03325: branched-chain amino acid ABC transporter permease [K01997]
- H9L24_04075: branched-chain amino acid ABC transporter permease [K01997]
- livH (H9L24_05315): high-affinity branched-chain amino acid ABC transporter permease LivH [K01997]
- H9L24_08300: branched-chain amino acid ABC transporter permease [K01997]
- H9L24_09020: branched-chain amino acid ABC transporter permease [K01997]
- H9L24_10260: branched-chain amino acid ABC transporter permease [K01997]
- H9L24_13410: branched-chain amino acid ABC transporter permease [K01997]
- H9L24_15495: branched-chain amino acid ABC transporter permease [K01997]
- H9L24_16130: branched-chain amino acid ABC transporter permease [K01997]
- H9L24_17405: branched-chain amino acid ABC transporter permease [K01997]
- H9L24_00340: branched-chain amino acid ABC transporter permease [K01998]
- H9L24_00645: branched-chain amino acid ABC transporter permease [K01998]
- H9L24_03205: branched-chain amino acid ABC transporter permease [K01998]
- H9L24_04070: branched-chain amino acid ABC transporter ATP-binding protein/permease [K01995]
- H9L24_08305: branched-chain amino acid ABC transporter permease [K01998]
- H9L24_09015: branched-chain amino acid ABC transporter permease [K01998]
- H9L24_10255: ABC transporter ATP-binding protein [K01998]
- H9L24_13415: branched-chain amino acid ABC transporter permease [K01998]
- H9L24_15500: branched-chain amino acid ABC transporter permease [K01998]
- H9L24_16125: branched-chain amino acid ABC transporter permease [K01998]
- H9L24_17400: branched-chain amino acid ABC transporter ATP-binding protein/permease [K01995]
- H9L24_00325: ABC transporter ATP-binding protein [K01995]
- H9L24_00650: ABC transporter ATP-binding protein [K01995]
- H9L24_03200: ABC transporter ATP-binding protein [K01995]
- H9L24_03335: ABC transporter ATP-binding protein [K01995]
- livG (H9L24_05325): high-affinity branched-chain amino acid ABC transporter ATP-binding protein LivG [K01995]
- H9L24_08310: ABC transporter ATP-binding protein [K01995]
- H9L24_09040: ABC transporter ATP-binding protein [K01995]
- H9L24_10250: ABC transporter ATP-binding protein [K01995]
- H9L24_13405: ABC transporter ATP-binding protein [K01995]
- H9L24_14545: ABC transporter ATP-binding protein [K01995]
- H9L24_15490: ABC transporter ATP-binding protein [K01995]
- H9L24_00330: ABC transporter ATP-binding protein [K01996]
- H9L24_00655: ABC transporter ATP-binding protein [K01996]
- H9L24_03195: ABC transporter ATP-binding protein [K01996]
- H9L24_03340: ABC transporter ATP-binding protein [K01996]
- H9L24_04065: ABC transporter ATP-binding protein [K01996]
- H9L24_05330: ABC transporter ATP-binding protein [K01996]
- H9L24_08315: ABC transporter ATP-binding protein [K01996]
- H9L24_09035: ABC transporter ATP-binding protein [K01996]
- H9L24_10245: ABC transporter ATP-binding protein [K01996]
- H9L24_13425: ABC transporter ATP-binding protein [K01996]
- H9L24_14540: ABC transporter ATP-binding protein [K01996]
- H9L24_15510: ABC transporter ATP-binding protein [K01996]
- H9L24_16115: ABC transporter ATP-binding protein [K01996]
- H9L24_17395: ABC transporter ATP-binding protein [K01996]
- H9L24_04410: long-chain fatty acid--CoA ligase [K01897; EC 6.2.1.3]
- H9L24_13400: AMP-binding protein [K01897; EC 6.2.1.3]
- H9L24_15515: AMP-binding protein [K01897; EC 6.2.1.3]
- H9L24_17010: long-chain-fatty-acid--CoA ligase [K01897; EC 6.2.1.3]
- H9L24_18100: AMP-binding protein [K01897; EC 6.2.1.3]
- H9L24_01395: Crp/Fnr family transcriptional regulator [K10914]
- H9L24_02820: Crp/Fnr family transcriptional regulator [K10914]
- H9L24_03310: Crp/Fnr family transcriptional regulator [K10914]
- H9L24_10300: Crp/Fnr family transcriptional regulator [K10914]
- H9L24_13390: Crp/Fnr family transcriptional regulator [K10914]
- H9L24_15890: cyclic nucleotide-binding domain-containing protein [K10914]
- H9L24_16765: Crp/Fnr family transcriptional regulator [K10914]
- ribD (H9L24_09200): bifunctional diaminohydroxyphosphoribosylaminopyrimidine deaminase/5-amino-6-(5-phosphoribosylamino)uracil reductase RibD [K11752; EC 3.5.4.26, 1.1.1.193]
- H9L24_08660: efflux transporter outer membrane subunit [K18139]
- H9L24_13950: efflux transporter outer membrane subunit [K18139]
- H9L24_17470: efflux transporter outer membrane subunit [K18139]
- H9L24_19005: efflux transporter outer membrane subunit [K18139]
- H9L24_21620: efflux transporter outer membrane subunit [K18139]
- H9L24_01690: ABC transporter substrate-binding protein [K02035]
- H9L24_01705: ABC transporter substrate-binding protein [K02035]
- H9L24_14405: ABC transporter substrate-binding protein [K02035]
- H9L24_15900: ABC transporter substrate-binding protein [K02035]
- H9L24_16025: TIGR04028 family ABC transporter substrate-binding protein [K02035]
- H9L24_19220: ABC transporter substrate-binding protein [K02035]
- H9L24_20255: ABC transporter substrate-binding protein [K02035]
- H9L24_01665: ABC transporter permease [K02033]
- H9L24_16030: ABC transporter permease [K02033]
- H9L24_19210: ABC transporter permease [K02033]
- H9L24_01660: ABC transporter permease [K02034]
- H9L24_16035: ABC transporter permease [K02034]
- H9L24_19225: ABC transporter permease [K02034]
- H9L24_20270: ABC transporter permease [K02034]
- H9L24_01655: ABC transporter ATP-binding protein [K02031]
- H9L24_16040: ABC transporter ATP-binding protein [K02031]
- H9L24_19230: ABC transporter ATP-binding protein [K02031]
- H9L24_01650: ATP-binding cassette domain-containing protein [K02032]
- H9L24_19235: dipeptide ABC transporter ATP-binding protein [K02032]
- H9L24_20260: ATP-binding cassette domain-containing protein [K02032]
- yidC (H9L24_15845): membrane protein insertase YidC [K03217]
- secE (H9L24_13900): preprotein translocase subunit SecE [K03073]
- secG (H9L24_09135): preprotein translocase subunit SecG [K03075]
- secY (H9L24_12710): preprotein translocase subunit SecY [K03076]
- yajC (H9L24_16535): preprotein translocase subunit YajC [K03210]
- secA (H9L24_19920): preprotein translocase subunit SecA [K03070; EC 7.4.2.8]
- ftsY (H9L24_11130): signal recognition particle-docking protein FtsY [K03110]
- secB (H9L24_11045): protein-export chaperone SecB [K03071]
- ffh (H9L24_11810): signal recognition particle protein [K03106; EC 3.6.5.4]
